Reactions with no subsystem in Aureimonas frigidaquae JCM 14755
Subsystem of EMBL GEMs Aureimonas frigidaquae JCM 14755, a genome-scale metabolic model of Aureimonas frigidaquae JCM 14755. It holds 10 reactions and 8 genes.

1. Alcohol dehydrogenase (propanol) (ALCD3), EC 1.1.1.202
   NAD+ + 1-Propanol <=> H+ + NADH + Propanal  (cytosol)
   Genes: WP_062228017.1

2. 4 carboxymuconolactone decarboxylase (CMLDC), EC 4.1.1.44
   4-Carboxymuconolactone => CO2 + H+ + 5-Oxo-4,5-dihydrofuran-2-acetate  (cytosol)

3. NAD(P)H-flavin oxidoreductase (FLDO), EC 1.5.1.39
   Reduced FMN + NADP+ => FMN + H+ + NADPH  (cytosol)
   Genes: WP_062228772.1

4. Glutaredoxin reductase (GRXR), EC 1.8.4.2
   Glutaredoxin (oxidized) + 2 Reduced glutathione => Glutaredoxin (reduced) + Oxidized glutathione  (cytosol)
   Genes: WP_062226857.1 or WP_062229044.1

5. 3 hydroxyacyl CoA dehydrogenase  acetoacetyl CoA (HACD1_2)
   Acetoacetyl-CoA + H+ + NADH <=> NAD+ + S 3 Hydroxybutyryl CoA  (cytosol)
   Genes: WP_062228282.1

6. 3 hydroxyacyl CoA dehydratase  3 hydroxybutanoyl CoA (ECOAH1_2)
   S 3 Hydroxybutyryl CoA <=> Crotonoyl-CoA + H2O  (cytosol)

7. Phosphoglycerate kinase (PGK_1)
   3-Phospho-D-glyceroyl phosphate + ADP <=> 3-Phospho-D-glycerate + ATP  (cytosol)
   Genes: WP_062228867.1

8. Phosphoglycerate mutase (PGM_1), EC 5.4.2.12
   3-Phospho-D-glycerate <=> D-Glycerate 2-phosphate  (cytosol)
   Genes: WP_062225950.1

9. Succinyldiaminopimelate transaminase (SDPTAi), EC 2.6.1.17
   L-Glutamate + N-Succinyl-2-L-amino-6-oxoheptanedioate => 2-Oxoglutarate + N-Succinyl-LL-2,6-diaminoheptanedioate  (cytosol)
   Genes: WP_062227420.1

10. Biomass reaction (Growth)
   0.000215957 10-Formyltetrahydrofolate + 0.497466 L-Alanine + 0.000215957 S-Adenosyl-L-methionine + 0.286451 L-Arginine + 0.233442 L-Asparagine + 0.233442 L-Aspartate + 52.4155 ATP + 0.00504062 Calcium + 0.00504062 Chloride + 0.000557809 CoA + 9.68419e-05 Co2+ + 0.129292 CTP + 0.000686609 Cu2+ + 0.0886878 L-Cysteine + 0.0253397 DATP + 0.0261638 DCTP + 0.0261638 DGTP + 0.0253397 DTTP + 0.000215957 FAD + 0.00650293 Fe2+ + 0.00756142 Fe3+ + 0.254849 L-Glutamine + 0.254849 L-Glutamate + 0.59329 Glycine + 0.208303 GTP + 47.0666 H2O + 0.0917461 L-Histidine + 0.281354 L-Isoleucine + 0.189029 Potassium + 0.436303 L-Leucine + 0.332324 L-Lysine + 0.148832 L-Methionine + 0.00840103 Magnesium + 0.000215957 5,10-Methylenetetrahydrofolate + 0.000669178 Mn2+ + 9.68419e-05 Menaquinol 8 + 0.00177318 NAD+ + 0.000432883 NADP+ + 0.179414 L-Phenylalanine + 0.214074 L-Proline + 0.000215957 Pyridoxal 5'-phosphate + 0.000215957 Riboflavin + 0.208977 L-Serine + 0.004201 Sulfate + 0.000215957 5,6,7,8-Tetrahydrofolate + 0.000215957 Thiamine diphosphate + 0.245675 L-Threonine + 0.0550478 L-Tryptophan + 0.133541 L-Tyrosine + 0.0968419 Undecaprenyl-diphospho-N-acetylmuramoyl-(N-acetylglucosamine)-L-ala-D-glu-meso-2,6-diaminopimeloyl-D-ala-D-ala + 0.139553 UTP + 0.409798 L-Valine + 0.000330231 Zinc => 52.2462 ADP + 52.2462 H+ + 52.242 Phosphate + 0.749462 Diphosphate  (cytosol)

Genes: WP_062228017.1, WP_062228772.1, WP_062226857.1, WP_062229044.1, WP_062228282.1, WP_062228867.1, WP_062225950.1, WP_062227420.1